# Glycosphingolipid biosynthesis - ganglio series - Hemicordylus capensis (graceful crag lizard)
KEGG pathway hcg00604
Organism: Hemicordylus capensis (graceful crag lizard) (Eukaryotes > Animals > Reptiles > Squamata)
Genes are placed on KEGG's reference pathway by orthology. The organism may not use every step.
Class: Metabolism > Glycan biosynthesis and metabolism

## Glycosphingolipid biosynthesis, ganglio series, LacCer => GT3 (module M00069, complete in this genome)
1) Lactosylceramide => GM3. CMP-N-acetylneuraminate + Lactosylceramide <=> CMP + GM3 (R05937, EC 2.4.3.9). Catalysed by lactosylceramide alpha-2,3-sialyltransferase (sialyltransferase 9): ST3GAL5 (128349963).
2) GM3 => GD3. CMP-N-acetylneuraminate + GM3 <=> CMP + GD3 (R05940, EC 2.4.3.8). Catalysed by alpha-N-acetylneuraminate alpha-2,8-sialyltransferase (sialyltransferase 8A): ST8SIA1 (128327158).
3) GD3 => GT3. CMP-N-acetylneuraminate + GD3 <=> CMP + GT3 (R05947, EC 2.4.3.8). Catalysed by alpha-N-acetyl-neuraminate alpha-2,8-sialyltransferase (sialyltransferase 8E): ST8SIA5 (128346467); alpha-N-acetylneuraminate alpha-2,8-sialyltransferase (sialyltransferase 8A): ST8SIA1.

## Further reactions
Lactosylceramide => GA2. UDP-N-acetyl-D-galactosamine + Lactosylceramide <=> UDP + GA2 (R05938, EC 2.4.1.92). Catalysed by (N-Acetylneuraminyl)-galactosylglucosylceramide N-acetylgalactosaminyltransferase: B4GALNT1 (128342243).
GA2 => Asialo-GM1. UDP-D-galactose + GA2 <=> UDP + Asialo-GM1 (R05956, EC 2.4.1.62). Catalysed by ganglioside galactosyltransferase: B3GALT4 (128345253).
Asialo-GM1 => GM1b. CMP-N-acetylneuraminate + Asialo-GM1 <=> CMP + GM1b (R05957, EC 2.4.3.2). Catalysed by beta-galactoside alpha-2,3-sialyltransferase (sialyltransferase 4A): ST3GAL1 (128323048); beta-galactoside alpha-2,3-sialyltransferase (sialyltransferase 4B): ST3GAL2 (128334429).
GM1b => GD1c. CMP-N-acetylneuraminate + GM1b <=> CMP + GD1c (R05958). Catalysed by alpha-N-acetyl-neuraminate alpha-2,8-sialyltransferase (sialyltransferase 8E): ST8SIA5.
GM1b => GD1a. CMP-N-acetylneuraminate + GM1b <=> CMP + GD1a (R05959, EC 2.4.3.7). Catalysed by N-acetylgalactosaminide alpha-2,6-sialyltransferase (sialyltransferase 7C): ST6GALNAC3 (128324799); N-acetylgalactosaminide alpha-2,6-sialyltransferase (sialyltransferase 7D): ST6GALNAC4 (128339092); N-acetylgalactosaminide alpha-2,6-sialyltransferase (sialyltransferase 7E): ST6GALNAC5 (128324797); N-acetylgalactosaminide alpha-2,6-sialyltransferase (sialyltransferase 7F): ST6GALNAC6 (128339067).
GM3 => GM2. UDP-N-acetyl-D-galactosamine + GM3 <=> UDP + GM2 (R05939, EC 2.4.1.92). Catalysed by (N-Acetylneuraminyl)-galactosylglucosylceramide N-acetylgalactosaminyltransferase: B4GALNT1.
GM2 => GM1. UDP-D-galactose + GM2 <=> UDP + GM1 (R05941, EC 2.4.1.62). Catalysed by ganglioside galactosyltransferase: B3GALT4.
GM1 => GD1a. CMP-N-acetylneuraminate + GM1 <=> CMP + GD1a (R05942, EC 2.4.3.2). Catalysed by beta-galactoside alpha-2,3-sialyltransferase (sialyltransferase 4A): ST3GAL1; beta-galactoside alpha-2,3-sialyltransferase (sialyltransferase 4B): ST3GAL2.
GD1a => GT1a. CMP-N-acetylneuraminate + GD1a <=> CMP + GT1a (R05943, EC 2.4.3.-). Catalysed by alpha-N-acetyl-neuraminate alpha-2,8-sialyltransferase (sialyltransferase 8E): ST8SIA5.
GD1a => GT1aalpha. CMP-N-acetylneuraminate + GD1a <=> CMP + GT1aalpha (R05945). Catalysed by N-acetylgalactosaminide alpha-2,6-sialyltransferase (sialyltransferase 7F): ST6GALNAC6.
GM1 => GM2. GM1 + H2O <=> GM2 + D-Galactose (R06010, EC 3.2.1.23). Catalysed by beta-galactosidase: GLB1 (128330127).
GM2 => GM3. GM2 + H2O <=> GM3 + N-Acetyl-D-galactosamine (R06004, EC 3.2.1.52). Catalysed by hexosaminidase: HEXA (128334751), HEXB (128343495).
GD3 => GD2. UDP-N-acetyl-D-galactosamine + GD3 <=> UDP + GD2 (R05946, EC 2.4.1.92). Catalysed by (N-Acetylneuraminyl)-galactosylglucosylceramide N-acetylgalactosaminyltransferase: B4GALNT1.
GD2 => GD1b. UDP-D-galactose + GD2 <=> UDP + GD1b (R05948, EC 2.4.1.62). Catalysed by ganglioside galactosyltransferase: B3GALT4.
GD1b => GT1b. CMP-N-acetylneuraminate + GD1b <=> CMP + GT1b (R05949, EC 2.4.3.2). Catalysed by beta-galactoside alpha-2,3-sialyltransferase (sialyltransferase 4A): ST3GAL1; beta-galactoside alpha-2,3-sialyltransferase (sialyltransferase 4B): ST3GAL2.
GT1b => GQ1b. CMP-N-acetylneuraminate + GT1b <=> CMP + GQ1b (R05950, EC 2.4.99.-). Catalysed by alpha-N-acetyl-neuraminate alpha-2,8-sialyltransferase (sialyltransferase 8E): ST8SIA5.
GT1b => GQ1balpha. CMP-N-acetylneuraminate + GT1b <=> CMP + GQ1balpha (R05951). Catalysed by N-acetylgalactosaminide alpha-2,6-sialyltransferase (sialyltransferase 7F): ST6GALNAC6.
GT3 => GT2. UDP-N-acetyl-D-galactosamine + GT3 <=> UDP + GT2 (R05952, EC 2.4.1.92). Catalysed by (N-Acetylneuraminyl)-galactosylglucosylceramide N-acetylgalactosaminyltransferase: B4GALNT1.
GT2 => GT1c. UDP-D-galactose + GT2 <=> UDP + GT1c (R05953, EC 2.4.1.62). Catalysed by ganglioside galactosyltransferase: B3GALT4.

## Other genes on the map
SLC33A1 (128349400): MFS transporter, PAT family, solute carrier family 33 (acetyl-CoA transportor), member 1 [K03372; EC 2.3.1.-]

## Modules complete in this genome
Glycosphingolipid biosynthesis, ganglio series, LacCer => GT3 (M00069)
